One subsystem of Gut microbiome atlas model msp_0951, a genome-scale metabolic model of unclassified Alistipes (metagenomic species pangenome msp_0951): 13 reactions.
The model file names no subsystems; reactions are grouped by the subsystem or pathway that their identifiers have in BiGG, VMH, KEGG or MetaCyc, so a group may be only a fragment of its pathway.

1. rxn00735, EC 1.1.1.85
   NADH + CO2 + 2-Oxobutyrate ⇌ NAD + D-erythro-3-Methylmalate  (cytosol)

2. rxn02751
   H2O + Citraconate ⇌ D-erythro-3-Methylmalate  (cytosol)

3. 3-Carboxy-3-hydroxy-4-methylpentanoate 3-methyl-2-oxobutanoate-lyase, EC 2.3.3.13, 4.1.3.12
   H2O + Acetyl-CoA + 3-Methyl-2-oxobutanoate → CoA + H+ + 2-Isopropylmalate  (cytosol)

4. 2-Isopropylmalate hydro-lyase, EC 4.2.1.33
   2-Isopropylmalate ⇌ H2O + 2-Isopropylmaleate  (cytosol)

5. 3-Isopropylmalate hydro-lyase, EC 4.2.1.33
   3-Isopropylmalate ⇌ H2O + 2-Isopropylmaleate  (cytosol)

6. 3-Isopropylmalate:NAD+ oxidoreductase, EC 1.1.1.85
   NAD + 3-Isopropylmalate ⇌ NADH + H+ + 2-isopropyl-3-oxosuccinate  (cytosol)

7. (R)-2,3-Dihydroxy-3-methylbutanoate:NADP+ oxidoreductase, EC 1.1.1.86
   NADPH + H+ + 2-Oxo-3-hydroxyisovalerate → NADP + 2,3-Dihydroxy-isovalerate  (cytosol)

8. rxn05109, EC 2.3.3.-, 2.3.1.182
   H2O + Pyruvate + Acetyl-CoA → CoA + H+ + D-Citramalate  (cytosol)

9. (R)-2-Methylmalate hydro-lyase, EC 4.2.1.35
   D-Citramalate ⇌ H2O + Citraconate  (cytosol)

10. 2-aceto-2-hydroxybutanoate synthase, EC 4.1.3.18
   Pyruvate + H+ + 2-Oxobutyrate → CO2 + 2-Aceto-2-hydroxybutanoate  (cytosol)

11. (S)-2-Aceto-2-hydroxybutanoate:NADP+ oxidoreductase (isomerizing), EC 1.1.1.86, 5.4.99.3
   2-Aceto-2-hydroxybutanoate ⇌ (R)-3-Hydroxy-3-methyl-2-oxopentanoate  (cytosol)

12. (R)-2,3-Dihydroxy-3-methylpentanoate:NADP+ oxidoreductase, EC 1.1.1.86
   NADPH + H+ + (R)-3-Hydroxy-3-methyl-2-oxopentanoate → NADP + 2,3-Dihydroxy-3-methylvalerate  (cytosol)

13. (R)-2,3-Dihydroxy-3-methylpentanoate hydro-lyase, EC 4.2.1.9
   2,3-Dihydroxy-3-methylvalerate → H2O + 3MOP  (cytosol)

Subsystem: Valine, leucine and isoleucine biosynthesis